Pathway: Peptidoglycan biosynthesis - Thiospirochaeta perfilievii
KEGG pathway sper00550
Organism: Thiospirochaeta perfilievii (Prokaryotes > Bacteria > Spirochaetota > Thiospirochaeta)
Projected from a reference pathway through KEGG orthologs, so not all of it need apply to this organism.
Class: Metabolism > Glycan biosynthesis and metabolism

Peptidoglycan is a macromolecule made of long aminosugar strands cross-linked by short peptides. It forms the cell wall in bacteria surrounding the cytoplasmic membrane. The glycan strands are typically comprised of repeating N-acetylglucosamine (GlcNAc) and N-acetylmuramic acid (MurNAc) disaccharides. Each MurNAc is linked to a peptide of three to five amino acid residues. Disaccharide subunits are first assembled on the cytoplasmic side of the bacterial membrane on a polyisoprenoid anchor (lipid I and II). Polymerization of disaccharide subunits by transglycosylases and cross-linking of glycan strands by transpeptidases occur on the other side of the membrane. Bacterial cell wall biosynthesis inhibitors form a major class of antibiotics.

Reactions:
UDP-N-acetyl-alpha-D-glucosamine => UDP-N-acetyl-3-(1-carboxyvinyl)-D-glucosamine. Phosphoenolpyruvate + UDP-N-acetyl-alpha-D-glucosamine <=> UDP-N-acetyl-3-(1-carboxyvinyl)-D-glucosamine + Orthophosphate (R00660, EC 2.5.1.7). Catalysed by UDP-N-acetylglucosamine 1-carboxyvinyltransferase: murA (EW093_08650).
UDP-N-acetyl-3-(1-carboxyvinyl)-D-glucosamine => UDP-N-acetylmuramate. UDP-N-acetylmuramate + NAD+ <=> UDP-N-acetyl-3-(1-carboxyvinyl)-D-glucosamine + NADH + H+ (R03191, EC 1.3.1.98). Catalysed by UDP-N-acetylmuramate dehydrogenase: murB (EW093_02340).
UDP-N-acetylmuramate => UDP-N-acetylmuramoyl-L-alanine. ATP + UDP-N-acetylmuramate + L-Alanine <=> ADP + Orthophosphate + UDP-N-acetylmuramoyl-L-alanine (R03193, EC 6.3.2.8). Catalysed by UDP-N-acetylmuramate--alanine ligase: EW093_14950.
UDP-N-acetylmuramoyl-L-alanine => UDP-N-acetylmuramoyl-L-alanyl-D-glutamate. ATP + UDP-N-acetylmuramoyl-L-alanine + D-Glutamate <=> ADP + Orthophosphate + UDP-N-acetylmuramoyl-L-alanyl-D-glutamate (R02783, EC 6.3.2.9). Catalysed by UDP-N-acetylmuramoylalanine--D-glutamate ligase: murD (EW093_12330).
UDP-N-acetylmuramoyl-L-alanyl-gamma-D-glutamyl-L-lysine + D-Alanyl-D-alanine => UDPMurNAc(oyl-L-Ala-D-gamma-Glu-L-Lys-D-Ala-D-Ala). ATP + UDP-N-acetylmuramoyl-L-alanyl-gamma-D-glutamyl-L-lysine + D-Alanyl-D-alanine <=> ADP + Orthophosphate + UDPMurNAc(oyl-L-Ala-D-gamma-Glu-L-Lys-D-Ala-D-Ala) (R04573, EC 6.3.2.10). Catalysed by UDP-N-acetylmuramoyl-tripeptide--D-alanyl-D-alanine ligase: murF (EW093_03210).
UDPMurNAc(oyl-L-Ala-D-gamma-Glu-L-Lys-D-Ala-D-Ala) + di-trans,poly-cis-Undecaprenyl phosphate => MurAc(oyl-L-Ala-D-gamma-Glu-L-Lys-D-Ala-D-Ala)-diphospho-undecaprenol. UDPMurNAc(oyl-L-Ala-D-gamma-Glu-L-Lys-D-Ala-D-Ala) + di-trans,poly-cis-Undecaprenyl phosphate <=> UMP + MurAc(oyl-L-Ala-D-gamma-Glu-L-Lys-D-Ala-D-Ala)-diphospho-undecaprenol (R05629, EC 2.7.8.13). Catalysed by phospho-N-acetylmuramoyl-pentapeptide-transferase: EW093_03205.
MurAc(oyl-L-Ala-D-gamma-Glu-L-Lys-D-Ala-D-Ala)-diphospho-undecaprenol => Undecaprenyl-diphospho-N-acetylmuramoyl-(N-acetylglucosamine)-L-alanyl-gamma-D-glutamyl-L-lysyl-D-alanyl-D-alanine. MurAc(oyl-L-Ala-D-gamma-Glu-L-Lys-D-Ala-D-Ala)-diphospho-undecaprenol + UDP-N-acetyl-alpha-D-glucosamine <=> Undecaprenyl-diphospho-N-acetylmuramoyl-(N-acetylglucosamine)-L-alanyl-gamma-D-glutamyl-L-lysyl-D-alanyl-D-alanine + UDP (R05662, EC 2.4.1.227). Catalysed by UDP-N-acetylglucosamine--N-acetylmuramyl-(pentapeptide) pyrophosphoryl-undecaprenol N-acetylglucosamine transferase: murG (EW093_16980).
UDP-N-acetylmuramoyl-L-alanyl-D-glutamate => UDP-N-acetylmuramoyl-L-alanyl-gamma-D-glutamyl-meso-2,6-diaminopimelate. ATP + UDP-N-acetylmuramoyl-L-alanyl-D-glutamate + meso-2,6-Diaminoheptanedioate <=> ADP + Orthophosphate + UDP-N-acetylmuramoyl-L-alanyl-gamma-D-glutamyl-meso-2,6-diaminopimelate (R02788, EC 6.3.2.13). Catalysed by UDP-N-acetylmuramoyl-L-alanyl-D-glutamate--2,6-diaminopimelate ligase: EW093_05255.
UDP-N-acetylmuramoyl-L-alanyl-gamma-D-glutamyl-meso-2,6-diaminopimelate + D-Alanyl-D-alanine => UDP-N-acetylmuramoyl-L-alanyl-D-glutamyl-6-carboxy-L-lysyl-D-alanyl-D-alanine. ATP + UDP-N-acetylmuramoyl-L-alanyl-gamma-D-glutamyl-meso-2,6-diaminopimelate + D-Alanyl-D-alanine <=> ADP + Orthophosphate + UDP-N-acetylmuramoyl-L-alanyl-D-glutamyl-6-carboxy-L-lysyl-D-alanyl-D-alanine (R04617, EC 6.3.2.10). Catalysed by UDP-N-acetylmuramoyl-tripeptide--D-alanyl-D-alanine ligase: murF.
UDP-N-acetylmuramoyl-L-alanyl-D-glutamyl-6-carboxy-L-lysyl-D-alanyl-D-alanine + di-trans,poly-cis-Undecaprenyl phosphate => Undecaprenyl-diphospho-N-acetylmuramoyl-L-alanyl-D-glutamyl-meso-2,6-diaminopimeloyl-D-alanyl-D-alanine. UDP-N-acetylmuramoyl-L-alanyl-D-glutamyl-6-carboxy-L-lysyl-D-alanyl-D-alanine + di-trans,poly-cis-Undecaprenyl phosphate <=> UMP + Undecaprenyl-diphospho-N-acetylmuramoyl-L-alanyl-D-glutamyl-meso-2,6-diaminopimeloyl-D-alanyl-D-alanine (R05630, EC 2.7.8.13). Catalysed by phospho-N-acetylmuramoyl-pentapeptide-transferase: EW093_03205.
Undecaprenyl-diphospho-N-acetylmuramoyl-L-alanyl-D-glutamyl-meso-2,6-diaminopimeloyl-D-alanyl-D-alanine => Undecaprenyl-diphospho-N-acetylmuramoyl-(N-acetylglucosamine)-L-alanyl-D-glutamyl-meso-2,6-diaminopimeloyl-D-alanyl-D-alanine. Undecaprenyl-diphospho-N-acetylmuramoyl-L-alanyl-D-glutamyl-meso-2,6-diaminopimeloyl-D-alanyl-D-alanine + UDP-N-acetyl-alpha-D-glucosamine <=> Undecaprenyl-diphospho-N-acetylmuramoyl-(N-acetylglucosamine)-L-alanyl-D-glutamyl-meso-2,6-diaminopimeloyl-D-alanyl-D-alanine + UDP (R05032, EC 2.4.1.227). Catalysed by UDP-N-acetylglucosamine--N-acetylmuramyl-(pentapeptide) pyrophosphoryl-undecaprenol N-acetylglucosamine transferase: murG.
UDP-N-acetyl-3-(1-carboxyvinyl)-D-glucosamine => UDP-N-acetylmuramate. UDP-N-acetylmuramate + NADP+ <=> UDP-N-acetyl-3-(1-carboxyvinyl)-D-glucosamine + NADPH + H+ (R03192, EC 1.3.1.98). Catalysed by UDP-N-acetylmuramate dehydrogenase: murB.
D-Alanine <=> D-Alanyl-D-alanine. ATP + 2 D-Alanine <=> ADP + Orthophosphate + D-Alanyl-D-alanine (R01150, EC 6.3.2.4). Catalysed by D-alanine-D-alanine ligase: EW093_05385.
di-trans,poly-cis-Undecaprenol => di-trans,poly-cis-Undecaprenyl phosphate. ATP + di-trans,poly-cis-Undecaprenol <=> ADP + di-trans,poly-cis-Undecaprenyl phosphate (R05626, EC 2.7.1.66). Catalysed by undecaprenol kinase: EW093_16830.
trans,trans-Farnesyl diphosphate => di-trans,poly-cis-Undecaprenyl diphosphate. trans,trans-Farnesyl diphosphate + 8 Isopentenyl diphosphate <=> di-trans,poly-cis-Undecaprenyl diphosphate + 8 Diphosphate (R06447, EC 2.5.1.31). Catalysed by undecaprenyl diphosphate synthase: uppS (EW093_16015).
di-trans,poly-cis-Undecaprenyl diphosphate => di-trans,poly-cis-Undecaprenyl phosphate. di-trans,poly-cis-Undecaprenyl diphosphate + H2O <=> di-trans,poly-cis-Undecaprenyl phosphate + Orthophosphate (R05627, EC 3.6.1.27). Catalysed by undecaprenyl-diphosphatase: EW093_07245.

Other genes on the map:
EW093_15260: penicillin-binding protein [K05366; EC 2.4.99.28, 3.4.16.4]
pbpC (EW093_09750): penicillin-binding protein 1C [K05367; EC 2.4.99.28]
ftsW (EW093_03200): putative lipid II flippase FtsW [K03588; EC 2.4.99.28]
rodA (EW093_14755): rod shape-determining protein RodA [K05837; EC 2.4.99.28]
mrdA (EW093_14750): penicillin-binding protein 2 [K05515; EC 3.4.16.4]
EW093_14350: penicillin-binding protein 2 [K03587; EC 3.4.16.4]
EW093_08805: D-alanyl-D-alanine carboxypeptidase [K07258; EC 3.4.16.4]
EW093_03400: D-alanyl-D-alanine carboxypeptidase family protein [K07260; EC 3.4.17.14]
